Thiamine metabolism in unclassified Akkermansia (metagenomic species pangenome msp_0411)
Subsystem of Gut microbiome atlas model msp_0411, a genome-scale metabolic model of unclassified Akkermansia (metagenomic species pangenome msp_0411). It holds 9 reactions.
The model file names no subsystems; reactions are grouped by the subsystem or pathway that their identifiers have in BiGG, VMH, KEGG or MetaCyc, so a group may be only a fragment of its pathway.

1. ATP:4-amino-5-hydroxymethyl-2-methylpyrimidine 5-phosphotransferase (rxn02484), EC 2.7.1.49
   ATP + Toxopyrimidine -> ADP + 4-Amino-5-phosphomethyl-2-methylpyrimidine  (cytosol)

2. ATP:4-amino-2-methyl-5-phosphomethylpyrimidine phosphotransferase (rxn03108), EC 2.7.4.7
   ATP + 4-Amino-5-phosphomethyl-2-methylpyrimidine <-> ADP + 4-Amino-2-methyl-5-diphosphomethylpyrimidine  (cytosol)

3. 2-Methyl-4-amino-5-hydroxymethylpyrimidine-diphosphate:4-methyl-5- (rxn02305), EC 2.5.1.3
   H+ + 4-Methyl-5--2-phosphoethyl-thiazole + 4-Amino-2-methyl-5-diphosphomethylpyrimidine <-> PPi + Thiamine phosphate  (cytosol)

4. ATP:thiamin-phosphate phosphotransferase (rxn00438), EC 2.7.4.16
   ATP + Thiamine phosphate <-> ADP + TPP  (cytosol)

5. Thiamin diphosphate phosphohydrolase (rxn00436), EC 3.6.1.15
   H2O + TPP -> Phosphate + H+ + Thiamine phosphate  (cytosol)

6. thiamin phosphatase, extracellular (rxn01539), EC 3.1.3.-, 3.1.3.2
   H2O + Thiamine phosphate -> Phosphate + H+ + Thiamin  (cytosol)

7. ATP:4-methyl-5-(2-hydroxyethyl)-thiazole 2-phosphotransferase (rxn03075), EC 2.7.1.50
   ATP + 4-Methyl-5--2-hydroxyethyl-thiazole -> ADP + 4-Methyl-5--2-phosphoethyl-thiazole  (cytosol)

8. 1-Deoxy-D-xylulose-5-phosphate pyruvate-lyase (carboxylating) (rxn03909), EC 2.2.1.7
   Pyruvate + H+ + Glyceraldehyde3-phosphate -> CO2 + 1-deoxy-D-xylulose5-phosphate  (cytosol)

9. L-cysteine:[ThiI] sulfurtransferase (rxn07292), EC 2.8.1.7
   L-Cysteine + C15811 <-> L-Alanine + C15812  (cytosol)